Clusters of the STRING functional association network
Organism: Lysobacter enzymogenes
Each line gives the genes, then the name.

GLE_0180, GLE_4968, GLE_4969, GLE_4972, GLE_4973, GLE_4974, GLE_4975, GLE_4976, GLE_4977, GLE_4978 -> Mixed, incl. FabA-like domain, and Outer membrane lipoprotein carrier protein LolA-like
GLE_4972, GLE_4973, GLE_4974, GLE_4975, GLE_4976 -> Mixed, incl. FabA-like domain, and Outer membrane lipoprotein carrier protein LolA-like
GLE_4787, GLE_4789, GLE_4790, GLE_4791, GLE_4792, GLE_4793 -> Mixed, incl. SGNH hydrolase-type esterase domain, and Methyltransferase domain 25
bdh, GLE_1264, phaZ, GLE_1435, phbB, phaR, GLE_1808, phbB-2, phaC, GLE_2859, GLE_2861, phbB-3 -> Mixed, incl. Poly-hydroxybutyrate metabolic process, and Patatin-like phospholipase
phbB, phbB-2, phaC, GLE_2859, phbB-3 -> Poly-hydroxybutyrate metabolic process
dhlA, GLE_0202, GLE_0203, GLE_0204, GLE_0205, ubiB, dmpD, GLE_0232, GLE_0233, GLE_0234, GLE_0737, GLE_1847, GLE_2003, GLE_2004, GLE_2369, GLE_4077, GLE_4515, GLE_4516, GLE_4517, GLE_4518, lta4h, GLE_4520, GLE_4521, GLE_4921, GLE_4924, GLE_5012 -> Mixed, incl. Alpha/beta hydrolase fold-1, and Ubiquinone metabolic process
dhlA, GLE_0202, GLE_0203, GLE_0204, GLE_0205, ubiB, dmpD, GLE_0232, GLE_0233, GLE_0234, GLE_0737, GLE_1847, GLE_2003, GLE_2004, GLE_2369, GLE_4077, GLE_4921, GLE_4924, GLE_5012 -> Mixed, incl. Alpha/beta hydrolase fold-1, and CGNR zinc finger
dmpD, GLE_0232, GLE_0233, GLE_0234, GLE_0737, GLE_1847, GLE_2003, GLE_2004, GLE_2369, GLE_4077, GLE_4921, GLE_4924 -> Mixed, incl. Epoxide hydrolase-like, and Chloroalkane and chloroalkene degradation
GLE_0737, GLE_2369, GLE_4077, GLE_4921, GLE_4924 -> Mixed, incl. NAD(P)H-binding , and Epoxide hydrolase-like
dmpD, GLE_0232, GLE_0233, GLE_0234, GLE_1847 -> Alpha/beta hydrolase family
dhlA, GLE_0202, GLE_0204, GLE_0205, ubiB, GLE_5012 -> Mixed, incl. Steroid biosynthetic process, and ABC1 atypical kinase-like domain
GLE_4515, GLE_4516, GLE_4517, GLE_4518, lta4h -> Mixed, incl. Lysozyme activity, and Aminopeptidase N-like , N-terminal domain
GLE_0347, GLE_0418, GLE_0770, dsbD, cutA, GLE_0773, GLE_1278, GLE_1291, GLE_1405, GLE_1748, GLE_1749, GLE_2066, GLE_2138, trxB, btuE, GLE_2732, ccmA, ccmB, ccmC, ccmD, ccmE, ccmF, dsbE, ccmH, GLE_2834, GLE_2835, GLE_2838, GLE_2839, GLE_3053, hyr1, GLE_3112, GLE_3125, ggt, GLE_3829, GLE_3886, msrA, msrB, gshB, pepA, GLE_4390, GLE_4458, GLE_4772, GLE_4882, GLE_4883, GLE_4884, GLE_4885, trx, GLE_4948, GLE_4949, GLE_4951, GLE_5124, GLE_5125, GLE_5126, GLE_5127, ggt-2 -> Mixed, incl. Thioredoxin-like superfamily, and Cytochrome complex assembly
GLE_0347, GLE_0418, GLE_0770, dsbD, cutA, GLE_0773, GLE_1278, GLE_1291, GLE_1405, GLE_2066, GLE_2138, trxB, btuE, GLE_2732, ccmA, ccmB, ccmC, ccmD, ccmE, ccmF, dsbE, ccmH, GLE_2834, GLE_2835, GLE_2838, GLE_2839, GLE_3053, hyr1, GLE_3112, GLE_3125, ggt, GLE_3829, GLE_3886, msrA, msrB, gshB, pepA, GLE_4390, GLE_4458, GLE_4772, GLE_4882, GLE_4883, GLE_4884, GLE_4885, trx, GLE_5124, GLE_5125, GLE_5126, GLE_5127, ggt-2 -> Mixed, incl. Thioredoxin-like superfamily, and Cytochrome complex assembly
GLE_0770, dsbD, cutA, GLE_0773, GLE_1278, GLE_2138, trxB, GLE_2732, ccmA, ccmB, ccmC, ccmD, ccmE, ccmF, dsbE, ccmH, GLE_2834, GLE_2835, GLE_2838, GLE_2839, GLE_3829, GLE_3886, msrA, msrB, trx, GLE_5124, GLE_5125, GLE_5126, GLE_5127 -> Mixed, incl. Cytochrome complex assembly, and Thioredoxin domain
GLE_0770, dsbD, cutA, GLE_0773, GLE_1278, GLE_2138, trxB, GLE_2732, GLE_3829, GLE_3886, msrA, msrB, trx, GLE_5124, GLE_5125, GLE_5126, GLE_5127 -> Mixed, incl. Thioredoxin domain, and Oxidoreductase activity, acting on a sulfur group of donors, disulfide as acceptor
GLE_0770, dsbD, cutA, GLE_0773, GLE_1278, trxB, GLE_2732, GLE_3886, msrA, msrB, trx -> Thioredoxin domain, and Oxidoreductase activity, acting on a sulfur group of donors, disulfide as acceptor
GLE_0770, dsbD, cutA, msrA, msrB -> Oxidoreductase activity, acting on a sulfur group of donors, disulfide as acceptor, and Nitrogen regulatory PII-like, alpha/beta
GLE_1278, trxB, GLE_2732, GLE_3886, trx -> Thioredoxin domain, and Pyridine nucleotide-disulphide oxidoreductase
GLE_2138, GLE_3829, GLE_5124, GLE_5125, GLE_5126, GLE_5127 -> Mixed, incl. Copper chaperone SCO1/SenC, and Copper chaperone PCuAC
ccmA, ccmB, ccmC, ccmE, ccmF, dsbE, ccmH, GLE_2834 -> Cytochrome complex assembly
GLE_0347, GLE_0418, GLE_1291, GLE_1405, GLE_2066, btuE, GLE_3053, hyr1, GLE_3112, GLE_3125, ggt, gshB, pepA, GLE_4390, GLE_4458, GLE_4772, ggt-2 -> Glutathione metabolic process, and Glutathione peroxidase
GLE_1291, btuE, GLE_3053, hyr1, GLE_3112, GLE_3125 -> Glutathione peroxidase, and Glutathione S-transferase, C-terminal domain
GLE_0347, GLE_1405, gshB, pepA, GLE_4458 -> Cytosol aminopeptidase family, catalytic domain, and Glutathione biosynthetic process
GLE_1748, GLE_1749, GLE_4948, GLE_4949, GLE_4951 -> Mixed, incl. Cytochrome c oxidase assembly factor 1, and PA domain superfamily
GLE_0228, GLE_0229, GLE_1169, GLE_1170, GLE_1171, GLE_1172, GLE_1173, gloB, GLE_1659, GLE_2259, phrB, ptpA, GLE_3585, GLE_3586, grxD, sodB, GLE_3589, GLE_3612, GLE_3613, GLE_3614, GLE_3616, GLE_3617, GLE_3618, ybeY, corC, GLE_3630, corA, gloA, GLE_4573, GLE_5032, GLE_5033, GLE_5034 -> Mixed, incl. Protein-tyrosine phosphatase, low molecular weight, and Organic hydroxy compound metabolic process
GLE_0228, GLE_0229, gloB, GLE_1659, GLE_2259, phrB, ptpA, GLE_3585, GLE_3586, grxD, sodB, GLE_3589, GLE_3618, ybeY, corC, GLE_3630, corA, gloA, GLE_4573, GLE_5032, GLE_5033, GLE_5034 -> Mostly uncharacterized, incl. Protein-tyrosine phosphatase, low molecular weight, and Rhodanese Homology Domain
GLE_0228, GLE_0229, GLE_2259, phrB, ptpA, GLE_3618, ybeY, corC, GLE_3630, corA, GLE_4573 -> Mixed, incl. Protein-tyrosine phosphatase, low molecular weight, and PhoH-like protein
GLE_3618, ybeY, corC, GLE_3630, corA -> Mixed, incl. PhoH-like protein, and GTP metabolic process
GLE_3585, GLE_3586, grxD, sodB, GLE_3589 -> Mixed, incl. Glutaredoxin, PICOT-like, and Manganese/iron superoxide dismutase
GLE_1169, GLE_1170, GLE_1171, GLE_1172, GLE_1173, GLE_3612, GLE_3613, GLE_3614, GLE_3616, GLE_3617 -> Mixed, incl. Rieske [2Fe-2S] domain, and NAD-dependent epimerase/dehydratase
GLE_3612, GLE_3613, GLE_3614, GLE_3616, GLE_3617 -> Mixed, incl. NAD-dependent epimerase/dehydratase, and Metallo-beta-lactamase superfamily
GLE_1169, GLE_1170, GLE_1171, GLE_1172, GLE_1173 -> Mixed, incl. Rieske [2Fe-2S] domain, and ATP-grasp fold
dadA, thiC, thiE, GLE_1004, trmB, thiG, GLE_1007, GLE_1009, GLE_1010, thiS, GLE_1212, GLE_1213, GLE_1214, GLE_1215, GLE_1216, GLE_1217, GLE_1218, GLE_1467, GLE_2640, GLE_2641, GLE_2915, csaA, GLE_2917, GLE_2918, thiD, GLE_3681, GLE_3683, GLE_3684, GLE_3685, thiL, GLE_4606, GLE_4607, GLE_4608, GLE_4609, GLE_4611, GLE_4612, GLE_4613, engC, GLE_4911 -> Mixed, incl. FAD dependent oxidoreductase, and Thiamine diphosphate metabolic process
dadA, GLE_1212, GLE_1213, GLE_1214, GLE_1215, GLE_1216, GLE_1217, GLE_1218, GLE_1467, GLE_3681, GLE_3683, GLE_3684, GLE_3685, GLE_4606, GLE_4607, GLE_4608, GLE_4609, GLE_4611, GLE_4612, GLE_4613, GLE_4911 -> Mixed, incl. D-amino acid catabolic process, and N-acetylneuraminate lyase activity
dadA, GLE_1467, GLE_3681, GLE_3683, GLE_3684, GLE_3685, GLE_4606, GLE_4607, GLE_4608, GLE_4609, GLE_4611, GLE_4612, GLE_4613, GLE_4911 -> Mixed, incl. D-amino-acid dehydrogenase activity, and N-acetylneuraminate lyase activity
GLE_4607, GLE_4608, GLE_4609, GLE_4611, GLE_4612 -> Mixed, incl. N-acetylneuraminate lyase activity, and BFD-like [2Fe-2S]-binding domain superfamily
GLE_3681, GLE_3683, GLE_3684, GLE_3685, GLE_4911 -> Cupin domain, and N-acetylneuraminate lyase activity
GLE_1212, GLE_1213, GLE_1214, GLE_1215, GLE_1216, GLE_1217, GLE_1218 -> Mixed, incl. Haloacid dehalogenase-like hydrolase, and D-amino acid catabolic process
thiC, thiE, GLE_1004, trmB, thiG, GLE_1007, GLE_1009, GLE_1010, thiS, GLE_2640, GLE_2641, thiD, thiL, engC -> Mixed, incl. Thiamine diphosphate metabolic process, and TrkA-C domain
